AGORA2 Cellulomonas massiliensis MGYG HGUT 01416, a genome-scale metabolic model of Cellulomonas massiliensis MGYG HGUT 01416: subsystems with one or two reactions

Carbon fixation pathways in prokaryotes
- 3-hydroxypropanoyl-CoA(4-) <-> H2O + acryloyl-CoA(4-) in the cytosol. 3-Hydroxypropionyl-CoA hydro-lyase, encoded by Cellulomonas_massiliensis_MGYG_HGUT_01416__.RAST.CDS.2281.

Aminobenzoate degradation
- 4-nitrophenyl phosphate(2-) + H2O -> H+ + phosphate + 4-Hydroxynitrobenzene, p-Nitrophenol in the cytosol. 4-Nitrophenyl phosphate phosphohydrolase (EC 3.1.3.1, 3.1.3.2, 3.1.3.41), encoded by Cellulomonas_massiliensis_MGYG_HGUT_01416__.RAST.CDS.3027 or Cellulomonas_massiliensis_MGYG_HGUT_01416__.RAST.CDS.1256.

Biotin metabolism
- Holocarboxylase (biotin covalent bound to Lys residue of apoC) + ATP + Bicarbonate -> ADP + Carboxybiotin-carboxyl-carrier protein + H+ + phosphate in the cytosol. biotin-carboxyl-carrier-protein:carbon-dioxide ligase (ADP-forming), encoded by (Cellulomonas_massiliensis_MGYG_HGUT_01416__.RAST.CDS.69 or Cellulomonas_massiliensis_MGYG_HGUT_01416__.RAST.CDS.68) and unknown gene and (Cellulomonas_massiliensis_MGYG_HGUT_01416__.RAST.CDS.69 or Cellulomonas_massiliensis_MGYG_HGUT_01416__.RAST.CDS.68) and unknown gene.

Nucleotide sugar metabolism
- dTTP + D-Glucose 1-phosphate + H+ -> dTDP-glucose(2-) + Diphosphate in the cytosol. Glucose-1-Phosphate Thymidylyltransferase (EC 2.7.7.24), encoded by Cellulomonas_massiliensis_MGYG_HGUT_01416__.RAST.CDS.1915.
- dTDP-glucose(2-) -> dTDP-4-dehydro-6-deoxy-alpha-D-glucose(2-) + H2O in the cytosol. DTDPglucose 4, 6-Dehydratase (EC 4.2.1.46), encoded by Cellulomonas_massiliensis_MGYG_HGUT_01416__.RAST.CDS.1907.

tRNA Charging
- L-Glutamyl-tRNA(Glu) + H+ + NADPH -> L-Glutamate 1-semialdehyde + NADP+ + tRNA (Glu) in the cytosol. glutamyl-tRNA reductase (EC 1.2.1.70), encoded by Cellulomonas_massiliensis_MGYG_HGUT_01416__.RAST.CDS.713.
- ATP + L-glutamate + tRNA (Glu) -> AMP + L-Glutamyl-tRNA(Glu) + Diphosphate in the cytosol. Glutamyl-tRNA synthetase (EC 6.1.1.17), encoded by Cellulomonas_massiliensis_MGYG_HGUT_01416__.RAST.CDS.3089.

Tetrahydrobiopterin metabolism
- GTP + H2O -> 7,8-dihydroneopterin 3-triphosphate(4-) + Formate + H+ in the cytosol. GTP Cyclohydrolase I (EC 3.5.4.16), encoded by Cellulomonas_massiliensis_MGYG_HGUT_01416__.RAST.CDS.1183.

Ascorbate and aldarate metabolism
- L-ascorbate + H+ <-> L-xylo-Hexulonolactone in the cytosol. L-gulono-1,4-lactone oxidase (EC 1.1.3.8), encoded by Cellulomonas_massiliensis_MGYG_HGUT_01416__.RAST.CDS.1223.
- L-gulono-1,4-lactone + O2 -> Hydrogen peroxide + L-xylo-Hexulonolactone in the cytosol. L-gulono-1,4-lactone oxidase (EC 1.1.3.8), encoded by Cellulomonas_massiliensis_MGYG_HGUT_01416__.RAST.CDS.1223.

Miscellaneous
- CO2 + H2O <-> H+ + Bicarbonate in the cytosol. Carboxylic Acid Dissociation (EC 4.2.1.1), encoded by Cellulomonas_massiliensis_MGYG_HGUT_01416__.RAST.CDS.152.

Squalene and cholesterol synthesis
- Isopentenyl diphosphate <-> Dimethylallyl diphosphate in the cytosol. Isopentenyl-Diphosphate D-Isomerase (EC 5.3.3.2), encoded by Cellulomonas_massiliensis_MGYG_HGUT_01416__.RAST.CDS.2558.

Benzoate degradation
- 5-Oxo-4,5-dihydrofuran-2-acetate + H2O -> 3-Oxoadipate + H+ in the cytosol. 3-oxoadipate enol-lactone hydrolase (EC 3.1.1.24), encoded by Cellulomonas_massiliensis_MGYG_HGUT_01416__.RAST.CDS.4.

Oxidative phosphorylation
- H2O + Diphosphate -> H+ + 2 phosphate in the cytosol. Inorganic Diphosphatase (EC 3.6.1.1), encoded by Cellulomonas_massiliensis_MGYG_HGUT_01416__.RAST.CDS.1178.

Lipoate metabolism
- ATP + Lipoate <-> lipoyl-AMP(1-) + Diphosphate in the cytosol. RE1944 (EC 2.3.1.65), encoded by Cellulomonas_massiliensis_MGYG_HGUT_01416__.RAST.CDS.3114.